Ubiquinone biosynthesis in Puccinia striiformis

Class: Cofactor biosynthesis. Proteins placed by automatic annotation (unreviewed entries).

Member: 2-methoxy-6-polyprenyl-1,4-benzoquinol methylase (EC 2.1.1.201). Genes: COQ5 (PSTT_12139, A0A2S4UXE7)
  a 2-methoxy-6-(all-trans-polyprenyl)benzene-1,4-diol + S-adenosyl-L-methionine = a 5-methoxy-2-methyl-3-(all-trans-polyprenyl)benzene-1,4-diol + S-adenosyl-L-homocysteine + H(+) [RHEA:28286]
Member: 3-demethylubiquinol 3-O-methyltransferase (EC 2.1.1.64); polyprenyldihydroxybenzoate methyltransferase (EC 2.1.1.114). Genes: COQ3 (PSTT_13839, A0A2S4UQ38), COQ3 (PSHT_03637, A0A2S4WEZ9)
  a 3-demethylubiquinol + S-adenosyl-L-methionine = a ubiquinol + S-adenosyl-L-homocysteine + H(+) [RHEA:44380]
  a 3-demethylubiquinone + S-adenosyl-L-methionine = a ubiquinone + S-adenosyl-L-homocysteine [RHEA:81215]
  a 3,4-dihydroxy-5-(all-trans-polyprenyl)benzoate + S-adenosyl-L-methionine = a 4-hydroxy-3-methoxy-5-(all-trans-polyprenyl)benzoate + S-adenosyl-L-homocysteine + H(+) [RHEA:44452]
Member: 4-hydroxybenzoate polyprenyltransferase (EC 2.5.1.39). Genes: PSTT_12842 (A0A2S4UUD5), PSTT_06787 (A0A2S4VIM3)
  an all-trans-polyprenyl diphosphate + 4-hydroxybenzoate = a 4-hydroxy-3-(all-trans-polyprenyl)benzoate + diphosphate [RHEA:44504]
Member: 4-hydroxy-3-methoxy-5-polyprenylbenzoate decarboxylase (EC 4.1.1.130). Genes: COQ4 (PSHT_08740, A0A2S4VLV4)
  a 4-hydroxy-3-methoxy-5-(all-trans-polyprenyl)benzoate + H(+) = a 2-methoxy-6-(all-trans-polyprenyl)phenol + CO2 [RHEA:81179]
